1-deoxy-D-xylulose 5-phosphate biosynthesis in Lentzea jiangxiensis

Class: Metabolic intermediate biosynthesis. Proteins placed by automatic annotation (unreviewed entries).

Sub-pathway: 1-deoxy-D-xylulose 5-phosphate from D-glyceraldehyde 3-phosphate and pyruvate
Step 1 of 1: 1-deoxy-D-xylulose-5-phosphate synthase (EC 2.2.1.7). Genes: dxs (SAMN05421507_112182, A0A1H0UQA7), dxs (SAMN05421507_1177, A0A1H0W412), dxs (SAMN05421507_12138, A0A1H0WQ10), dxs (SAMN05421507_1464, A0A1H0X7P3), dxs (SAMN05421507_1484, A0A1H0X845)
  D-glyceraldehyde 3-phosphate + pyruvate + H(+) = 1-deoxy-D-xylulose 5-phosphate + CO2 [RHEA:12605]
